Phenylacetate degradation in Ditibartonella choladocola

Class: Aromatic compound metabolism. Proteins placed by automatic annotation (unreviewed entries).

Member: phenylacetate--CoA ligase (EC 6.2.1.30). Genes: BBC0122_014830 (A0A1U9MIM4)
  2-phenylacetate + ATP + CoA = phenylacetyl-CoA + AMP + diphosphate [RHEA:20956]
